Organism: Helianthus annuus
Source: MapMan bin assignment (PLAZA 5.0)

Genes assigned to this bin (3):
- HanXRQChr12g0359571
- HanXRQChr10g0311121
- HanXRQChr10g0282761

MapMan bin: Cell wall organisation > pectin > rhamnogalacturonan I > modification and degradation > rhamnogalacturonan-I O-acetyltransferase (TBL)
Identifier: 21.3.2.2.2
Parent bin: Cell wall organisation > pectin > rhamnogalacturonan I > modification and degradation
